Protein glycosylation in Nocardia ninae NBRC 108245

Class: Protein modification. Proteins placed by automatic annotation (unreviewed entries).

Other members. Genes: NN4_25880 (A0A511MBU9), NN4_38190 (A0A511MF56)
